LPS lipid A biosynthesis in Massilia glaciei

Class: Bacterial outer membrane biogenesis. Proteins placed by automatic annotation (unreviewed entries).

Member: glucosamine-1-phosphate N-acetyltransferase (EC 2.3.1.157); UDP-N-acetylglucosamine diphosphorylase (EC 2.7.7.23). Genes: glmU (C7C56_001335, A0A2U2I756)
  alpha-D-glucosamine 1-phosphate + acetyl-CoA = N-acetyl-alpha-D-glucosamine 1-phosphate + CoA + H(+) [RHEA:13725]
  N-acetyl-alpha-D-glucosamine 1-phosphate + UTP + H(+) = UDP-N-acetyl-alpha-D-glucosamine + diphosphate [RHEA:13509]
Member: UDP-3-O-(3-hydroxymyristoyl)glucosamine N-acyltransferase (EC 2.3.1.191). Genes: lpxD (C7C56_017100, A0A2U2HI00)
  a UDP-3-O-[(3R)-3-hydroxyacyl]-alpha-D-glucosamine + a (3R)-hydroxyacyl-[ACP] = a UDP-2-N,3-O-bis[(3R)-3-hydroxyacyl]-alpha-D-glucosamine + holo-[ACP] + H(+) [RHEA:53836]
Member: lipid-A-disaccharide synthase (EC 2.4.1.182). Genes: lpxB (C7C56_017085, A0A2U2HI21)
  a lipid X + a UDP-2-N,3-O-bis[(3R)-3-hydroxyacyl]-alpha-D-glucosamine = a lipid A disaccharide + UDP + H(+) [RHEA:67828]
